Organism: Cenchrus purpureus
Source: MapMan bin assignment (PLAZA 5.0)

Genes assigned to this bin (3):
- GWHGAORA022045
- GWHGAORA062479
- GWHGAORA022024

MapMan bin: Photosynthesis > photophosphorylation > chlororespiration > NADH dehydrogenase-like (NDH) complex > subcomplex A > component NdhM
Identifier: 1.1.8.1.2.6
Parent bin: Photosynthesis > photophosphorylation > chlororespiration > NADH dehydrogenase-like (NDH) complex > subcomplex A
